CTP biosynthesis via salvage pathway in Enterococcus quebecensis

Class: Pyrimidine metabolism. Proteins placed by automatic annotation (unreviewed entries).

Sub-pathway: CTP from cytidine
Step 1 of 3: uridine/cytidine kinase (EC 2.7.1.48). Genes: udk (BCR23_13820, A0A1E5H002)
  uridine + ATP = UMP + ADP + H(+) [RHEA:16825]
  cytidine + ATP = CMP + ADP + H(+) [RHEA:24674]
